photorespiration II in Hypericibacter adhaerens
Subsystem of Hypericibacter-adhaerens (paromita98/RECONSTRUCTION-OF-GENOME-SCALE-METABOLIC-MODEL), a genome-scale metabolic model of Hypericibacter adhaerens. It holds 9 reactions and 7 genes.

- NAD + Glycolate -> H+ + Glyoxalate + NADH in the cytosol. Glycolate:NAD+ oxidoreductase (EC 1.1.1.26), encoded by NZ_CP042582_1_5851118_5852059.
- Glyoxalate + L-Serine <-> Glycine + Hydroxypyruvate in the cytosol. L-Serine:glyoxylate aminotransferase (EC 2.6.1.45), no gene assigned.
- H2O + Glycine + 5-10-Methylenetetrahydrofolate <-> L-Serine + Tetrahydrofolate in the cytosol. 5,10-Methylenetetrahydrofolate:glycine hydroxymethyltransferase (EC 2.1.2.1), encoded by NZ_CP042582_1_3033557_3032289.
- L-Serine + H4MPT -> H2O + Glycine + 5,10-Methylenetetrahydromethanopterin in the cytosol. 5,10-methylenetetrahydromethanopterin:glycine hydroxymethyltransferase (EC 2.1.2.1), encoded by NZ_CP042582_1_3033557_3032289. Closed in the default model.
- NAD + Glycerate <-> H+ + NADH + Hydroxypyruvate in the cytosol. D-Glycerate:NAD+ 2-oxidoreductase (EC 1.1.1.26), encoded by NZ_CP042582_1_513256_512321.
- ATP + Glycerate -> H+ + ADP + 2-Phospho-D-glycerate in the cytosol. ATP:(R)-glycerate 2-phosphotransferase (EC 2.7.1.165), encoded by NZ_CP042582_1_4464537_4465775.
- 2-Phospho-D-glycerate <-> 3-Phosphoglycerate in the cytosol. 2-Phospho-D-glycerate 2,3-phosphomutase (EC 5.4.2.12), encoded by NZ_CP042582_1_5194472_5195986.
- Glycolate + Ubiquinone-8 -> Glyoxalate + Ubiquinol-8 in the cytosol. Glycolate oxidase (EC 1.1.99.14), encoded by NZ_CP042582_1_4474916_4473624 and NZ_CP042582_1_4477621_4476176.
- H+ + FAD + Glycolate -> Glyoxalate + FADH2 in the cytosol. Glycolate:(FAD) 2-oxidoreductase (EC 1.1.99.14), encoded by NZ_CP042582_1_4474916_4473624 and NZ_CP042582_1_4477621_4476176.

Genes: NZ_CP042582_1_5851118_5852059, NZ_CP042582_1_3033557_3032289, NZ_CP042582_1_513256_512321, NZ_CP042582_1_5194472_5195986, NZ_CP042582_1_4464537_4465775, NZ_CP042582_1_4474916_4473624, NZ_CP042582_1_4477621_4476176